Organism: Kalanchoe laxiflora
Source: KlaxifloraCyc enzyme list, placed on PMN pathways by enzyme name (computationally predicted pathway/genome database)

Steps:
1. coenzyme A + propanoate + ATP => propanoyl-CoA + diphosphate + AMP (EC 6.2.1.17)
   enzyme: propanoate:CoA ligase (AMP-forming), encoded by Kalax.0134s0006
2. propanoyl-CoA + an oxidized electron-transfer flavoprotein + H+ => acryloyl-CoA + a reduced electron-transfer flavoprotein (EC 1.3.8.1)
   no enzyme is linked to this step in the database
3. acryloyl-CoA + H2O <=> 3-hydroxypropanoyl-CoA (EC 4.2.1.116)
   no enzyme is linked to this step in the database
4. 3-hydroxypropanoyl-CoA + H2O => H+ + 3-hydroxypropanoate + coenzyme A (EC 3.1.2.4)
   no enzyme is linked to this step in the database
5. 3-hydroxypropanoate + NAD+ => 3-oxopropanoate + NADH + H+ (EC 1.1.1.59)
   no enzyme is linked to this step in the database
6. 3-oxopropanoate + L-alanine => β-alanine + pyruvate (EC 2.6.1.18)
   no enzyme is linked to this step in the database

Genes (1): Kalax.0134s0006

This is the pathway β-alanine biosynthesis II

Identifier: PWY-3941
Synonyms: β-alanine biosynthesis from proprionate
Pathway class: β Alanine Biosynthesis
Evidence in the reference record: curator inference

Summary (from the reference record of this pathway):
General information: The existence of a biosynthetic pathway from propionate leading to the formation of β-alanine has been shown to exist in bacteria and plants [PMID 13905315]. In several plants, the synthesis of β-alanine from propionate has been shown by radiotracer ([14C]-propionate) experiments [PMID 13905315]. The exact intermediate steps of the biosynthesis are uncertain and almost no enzyme information is available for this pathway at the time of this review.
